L-phenylalanine biosynthesis in Croceibacter atlanticus HTCC2559

Class: Amino-acid biosynthesis. Proteins placed by automatic annotation (unreviewed entries).

Sub-pathway: phenylpyruvate from prephenate
Step 1 of 1: prephenate dehydratase (EC 4.2.1.51). Genes: CA2559_07375 (A3U8J7)
  prephenate + H(+) = 3-phenylpyruvate + CO2 + H2O [RHEA:21648]
